beta-Lactam resistance - Magnetospira sp. QH-2
KEGG pathway magq01501
Organism: Magnetospira sp. QH-2 (Prokaryotes > Bacteria > Alphaproteobacteria > Magnetospira)
The steps and any description are KEGG's general ones. This genome's genes are matched to them by orthology.
Class: Human Diseases > Drug resistance: antimicrobial

The beta-lactam antibiotics are the most widely used group of antibiotics, which exert their effect by interfering with the structural crosslinking of peptidoglycans in bacterial cell walls. Over the past decades, a rapid increase in the number of beta-lactam-resistant clinical isolates is observed. Bacterial resistance to beta-lactam antibiotics can be achieved by any of the following strategies: producing inactivating enzymes called beta-lactamases, altering the beta-lactam targets of penicillin-binding proteins (PBPs), reducing transport of beta-lactams into the periplasmic space via changes in porins, and using the mechanisms for exclusion of beta-lactams by way of efflux pumps. Resistance may result from intrinsic properties of organisms, through gene mutations, and through plasmid- and transposon-specified genes.

[Interactions and regulation (reference wiring, genes placed by orthology)]
beta-Lactam antibiotics inhibits MGMAQ_0032 [mrcA]/MGMAQ_2472 [mrcA], mrdA, MGMAQ_0857 [ftsI] and MGMAQ_1522 [tolC].
beta-Lactam antibiotics indirectly activates MGMAQ_0233 [ampG].
MGMAQ_0233 [ampG] indirectly activates MGMAQ_1721 [nagZ].

[Genes]
MGMAQ_0233: Putative Muropeptide permease (major facilitator family) [K08218]
MGMAQ_1721: GH3 : related to N-acetyl-b-glucosaminidase [K01207; EC 3.2.1.52]
MGMAQ_1522: Putative outer membrane protein tolC precursor [K12340]
MGMAQ_0032: GT51 : b-glycosyltransferase/PBP transpeptidase (candidate murein polymerase) [K05366; EC 2.4.99.28, 3.4.16.4]
MGMAQ_2472: GT51 : candidate bifunctional family GT51 b-glycosyltransferase/PBP transpeptidase (candidate murein polymerase) [K05366; EC 2.4.99.28, 3.4.16.4]
mrdA (MGMAQ_0993): Peptidoglycan transpeptidase, penicillin binding protein MrdA [K05515; EC 3.4.16.4]
MGMAQ_0857: Putative peptidoglycan glycosyl transferase, Ftsi [K03587; EC 3.4.16.4]
